A KEGG organism pathway
Organism: Sorex araneus (European shrew) (Eukaryotes > Animals > Mammals > Eulipotyphla)
Projected from a reference pathway through KEGG orthologs, so not all of it need apply to this organism.

[Interactions and regulation (reference wiring, genes placed by orthology)]
- SHH inhibits PTCH1.
- TP53 has lost its interaction with CDKN1A, GADD45B/GADD45G/GADD45A, BAX, BAK1, DDB2 and POLK.
- SMO activates SUFU.
- SUFU has lost its interaction with GLI1/GLI2/GLI3.
- GLI1/GLI2/GLI3 induces expression of BMP2/BMP4, HHIP, GLI1, PTCH1/PTCH2 and WNT2B group (WNT2B, WNT2, WNT3, WNT3A, WNT4, WNT5A, WNT5B, WNT6, WNT7B, WNT7A, WNT8B, WNT8A, WNT9A, WNT9B, WNT10A, WNT10B, WNT11, WNT16, WNT1).
- WNT2B group activates FZD2 group (FZD2, FZD3, FZD4, FZD5, FZD6, FZD7, FZD1, FZD9, FZD10).
- FZD2 group activates DVL1/DVL2/DVL3.
- DVL1/DVL2/DVL3 inhibits GSK3B.
- GSK3B inhibits CTNNB1.
- CTNNB1 activates TCF7 group (TCF7, TCF7L1, TCF7L2, LEF1).
- KIF7 binds SUFU.

[Genes]
- WNT2B (101542782): protein Wnt-2b [K00182]
- WNT2 (101551266): protein Wnt-2 [K00182]
- WNT3 (101538754): proto-oncogene Wnt-3 [K00312]
- WNT3A (101557532): protein Wnt-3a [K00312]
- WNT4 (101541062): protein Wnt-4 [K00408]
- WNT5A (101544811): protein Wnt-5a isoform X1 [K00444]
- WNT5B (101545125): protein Wnt-5b [K00444]
- WNT6 (101552930): protein Wnt-6 [K00445]
- WNT7B (101551490): protein Wnt-7b [K00572]
- WNT7A (101557455): protein Wnt-7a [K00572]
- WNT8B (101537855): protein Wnt-8b [K00714]
- WNT8A (101544351): protein Wnt-8a [K00714]
- WNT9A (101548323): protein Wnt-9a [K01064]
- WNT9B (101550368): protein Wnt-9b [K01064]
- WNT10A (101540942): protein Wnt-10a [K01357]
- WNT10B (101557372): protein Wnt-10b [K01357]
- WNT11 (101537834): protein Wnt-11 [K01384]
- WNT16 (101549154): protein Wnt-16 [K01558]
- APC2 (101536960): adenomatous polyposis coli protein 2 [K02085]
- APC (101550252): adenomatous polyposis coli protein [K02085]
- CTNNB1 (101538379): catenin beta-1 [K02105]
- AXIN1 (101552077): axin-1 [K02157]
- BAX (101540951): apoptosis regulator BAX isoform X1 [K02159]
- FZD2 (101545544): frizzled-2 [K02235]
- FZD3 (101556188): frizzled-3 [K02329]
- DVL1 (101541600): segment polarity protein dishevelled homolog DVL-1 isoform X2 [K02353]
- DVL2 (101544146): segment polarity protein dishevelled homolog DVL-2 [K02353]
- DVL3 (101549958): segment polarity protein dishevelled homolog DVL-3 [K02353]
- FZD4 (101539988): frizzled-4 [K02354]
- FZD5 (101546854): frizzled-5 [K02375]
- FZD6 (101548121): frizzled-6 [K02376]
- FZD7 (101544647): frizzled-7 [K02432]
- FZD1 (101547645): frizzled-1 [K02432]
- TCF7 (101540913): transcription factor 7 [K02620]
- FZD9 (101544648): frizzled-9 [K02842]
- FZD10 (101556629): frizzled-10 [K02842]
- GSK3B (101536841): glycogen synthase kinase-3 beta isoform X1 [K03083; EC 2.7.11.26]
- WNT1 (101557092): proto-oncogene Wnt-1 [K03209]
- POLK (101539964): DNA polymerase kappa [K03511; EC 2.7.7.7]
- AXIN2 (101542438): axin-2 [K04385]
- GADD45B (101542690): growth arrest and DNA damage-inducible protein GADD45 beta [K04402]
- GADD45G (101549691): growth arrest and DNA damage-inducible protein GADD45 gamma [K04402]
- GADD45A (101552620): growth arrest and DNA damage-inducible protein GADD45 alpha isoform X1 [K04402]
- TP53 (101558045): cellular tumor antigen p53 isoform X1 [K04451]
- TCF7L1 (101550691): transcription factor 7-like 1 [K04490]
- TCF7L2 (101546297): transcription factor 7-like 2 isoform X2 [K04491]
- LEF1 (101547696): lymphoid enhancer-binding factor 1 isoform X1 [K04492]
- BMP4 (101540080): bone morphogenetic protein 4 [K04662]
- PTCH1 (101552783): protein patched homolog 1 [K06225]
- SMO (101540551): smoothened homolog [K06226]
- SUFU (101558093): suppressor of fused homolog [K06229]
- GLI3 (101559222): transcriptional activator GLI3 [K06230]
- HHIP (101549011): hedgehog-interacting protein [K06231]
- CDKN1A (101543917): cyclin-dependent kinase inhibitor 1 [K06625]
- DDB2 (101555848): DNA damage-binding protein 2 [K10140]
- PTCH2 (101559015): protein patched homolog 2 [K11101]
- SHH (101553644): sonic hedgehog protein [K11988]
- BAK1 (101538133): bcl-2 homologous antagonist/killer [K14021]
- GLI1 (101555602): zinc finger protein GLI1 isoform X1 [K16797]
- GLI2 (101541171): zinc finger protein GLI2 [K16798]
- KIF7 (101546664): LOW QUALITY PROTEIN: kinesin-like protein KIF7 [K18806]
- BMP2 (101548404): bone morphogenetic protein 2 [K21283]

Name of this pathway: Basal cell carcinoma - Sorex araneus (European shrew)
KEGG pathway sara05217
Class: Human Diseases > Cancer: specific types

Cancer of the skin is the most common cancer in Caucasians and basal cell carcinomas (BCC) account for 90% of all skin cancers. The vast majority of BCC cases are sporadic, though there is a rare familial syndrome basal cell nevus syndrome (BCNS, or Gorlin syndrome) that predisposes to development of BCC. In addition, there is strong epidemiological and genetic evidence that demonstrates UV exposure as a risk factor of prime importance. The development of basal cell carcinoma is associated with constitutive activation of sonic hedgehog signaling. The mutations in SMOH, PTCH1, and SHH in BCCs result in continuous activation of target genes. At a cellular level, sonic hedgehog signaling promotes cell proliferation. Mutations in TP53 are also found with high frequency (>50%) in sporadic BCC.
